L-proline biosynthesis in Bacteroides acidifaciens

Class: Amino-acid biosynthesis. Proteins placed by automatic annotation (unreviewed entries).

Sub-pathway: L-glutamate 5-semialdehyde from L-glutamate
Step 1 of 2: glutamate 5-kinase (EC 2.7.2.11). Genes: proB (E5356_06760, A0A3L8ABR6)
  L-glutamate + ATP = L-glutamyl 5-phosphate + ADP [RHEA:14877]
Step 2 of 2: glutamate-5-semialdehyde dehydrogenase (EC 1.2.1.41). Genes: proA (E5356_06765, A0A4S2AZB8)
  L-glutamate 5-semialdehyde + phosphate + NADP(+) = L-glutamyl 5-phosphate + NADPH + H(+) [RHEA:19541]

Sub-pathway: L-proline from L-glutamate 5-semialdehyde
Step 1 of 1: pyrroline-5-carboxylate reductase (EC 1.5.1.2). Genes: proC (E5356_09405, A0A4S2ARX6)
  L-proline + NADP(+) = (S)-1-pyrroline-5-carboxylate + NADPH + 2 H(+) [RHEA:14109]
  L-proline + NAD(+) = (S)-1-pyrroline-5-carboxylate + NADH + 2 H(+) [RHEA:14105]
